S-adenosyl-L-methionine biosynthesis in Corynebacterium choanae

Class: Amino-acid biosynthesis. Proteins placed by automatic annotation (unreviewed entries).

Sub-pathway: S-adenosyl-L-methionine from L-methionine
Step 1 of 1: methionine adenosyltransferase (EC 2.5.1.6). Genes: metK (CCHOA_06255, A0A3G6JAX6)
  L-methionine + ATP + H2O = S-adenosyl-L-methionine + phosphate + diphosphate [RHEA:21080]
